Organism: Cobetia crustatorum. Proteins placed by automatic annotation (unreviewed entries).

Member: acyl phosphate:glycerol-3-phosphate acyltransferase (EC 2.3.1.275). Genes: plsY (FQP86_14745, A0A558HH32)
  an acyl phosphate + sn-glycerol 3-phosphate = a 1-acyl-sn-glycero-3-phosphate + phosphate [RHEA:34075]
Member: phosphate acyltransferase (EC 2.3.1.274). Genes: plsX (FQP86_01395, A0A558HXC2)
  a fatty acyl-[ACP] + phosphate = an acyl phosphate + holo-[ACP] [RHEA:42292]

Pathway: phospholipid metabolism (lipid metabolism) in Cobetia crustatorum.
